Organism: Marinobacter adhaerens HP15. Proteins placed by automatic annotation (unreviewed entries).

Sub-pathway: L-methionine from S-methyl-5-thio-alpha-D-ribose 1-phosphate
Step 1 of 6: S-methyl-5-thioribose-1-phosphate isomerase (EC 5.3.1.23). Genes: mtnA (HP15_1229, E4PHM8)
  5-(methylsulfanyl)-alpha-D-ribose 1-phosphate = 5-(methylsulfanyl)-D-ribulose 1-phosphate [RHEA:19989]
  5-deoxy-alpha-D-ribose 1-phosphate = 5-deoxy-D-ribulose 1-phosphate [RHEA:61296]
Step 2 of 6: methylthioribulose 1-phosphate dehydratase (EC 4.2.1.109). Genes: mtnB (HP15_1260, E4PHQ9)
  5-(methylsulfanyl)-D-ribulose 1-phosphate = 5-methylsulfanyl-2,3-dioxopentyl phosphate + H2O [RHEA:15549]
Step 3 of 6: acireductone synthase (EC 3.1.3.77). Genes: mtnC (HP15_1262, E4PHR1)
  5-methylsulfanyl-2,3-dioxopentyl phosphate + H2O = 1,2-dihydroxy-5-(methylsulfanyl)pent-1-en-3-one + phosphate [RHEA:21700]
Step 5 of 6: acireductone dioxygenase (Ni(2+)-requiring) (EC 1.13.11.53); acireductone dioxygenase (Fe(2+)-requiring) (EC 1.13.11.54). Genes: mtnD (HP15_1261, E4PHR0)
  1,2-dihydroxy-5-(methylsulfanyl)pent-1-en-3-one + O2 = 3-(methylsulfanyl)propanoate + CO + formate + 2 H(+) [RHEA:14161]
  1,2-dihydroxy-5-(methylsulfanyl)pent-1-en-3-one + O2 = 4-methylsulfanyl-2-oxobutanoate + formate + 2 H(+) [RHEA:24504]

Pathway: L-methionine biosynthesis via salvage pathway (amino-acid biosynthesis) in Marinobacter adhaerens HP15.
